Organism: Arabidopsis halleri
Source: AhalleriCyc enzyme list, placed on PMN pathways by enzyme name (computationally predicted pathway/genome database)

Reaction steps:
1. chlorophyll a + H2O => H+ + chlorophyllide a + phytol (EC 3.1.1.14)
   enzyme: Chlorophyllase, encoded by Ah1G22720, Ah8G06540
2. chlorophyllide a + 2 H+ => pheophorbide a + Mg2+ (EC 4.99.1.10)
   enzyme: magnesium dechelatase, encoded by Ah3G39630, Ah6G37640, Ah1G43140
3. pheophorbide a + dioxygen + 2 reduced ferredoxin [iron-sulfur] cluster + 2 H+ => epoxypheophorbide a + H2O + 2 oxidized ferredoxin [iron-sulfur] cluster
   enzyme: Pheophorbide a oxygenase, encoded by Ah4G05900, Ah7G15450, Ah5G08080, Ah5G12780
4. epoxypheophorbide a + H2O => red chlorophyll catabolite (spontaneous)
5. red chlorophyll catabolite + 2 reduced ferredoxin [iron-sulfur] cluster + 2 H+ => primary fluorescent chlorophyll catabolite + 2 oxidized ferredoxin [iron-sulfur] cluster (EC 1.3.7.12)
   enzyme: red chlorophyll catabolite reductase, encoded by Ah7G01320
6. pheophorbide a + H2O + H+ => pyropheophorbide a + methanol + CO2 (EC 3.1.1.82)
   enzyme: pheophorbidase, encoded by Ah6G34770, Ah1G39440
   follows step 2

Genes (12): Ah1G22720, Ah8G06540, Ah3G39630, Ah6G37640, Ah1G43140, Ah4G05900, Ah7G15450, Ah5G08080, Ah5G12780, Ah7G01320, Ah6G34770, Ah1G39440

This is the pathway chlorophyll a degradation I

Identifier: PWY-5098
Pathway class: Chlorophyll a Degradation
Evidence in the reference record: computational

Summary (from the reference record of this pathway):
General Information: Chlorophyll degradation, corresponding to the loss of green color, is an integral part of leaf senescence and fruit ripening [PMID 16113212, 15012204, 10767575, 12675736]. Chlorophyll degradation occurs in plastids and is divided into early steps which are common to all plants and lead to the production of a colourless, blue-fluorescing intermediate (primary fluorescent chlorophyll catabolite or pFCC) via the formation of a red chlorophyll catabolite (RCC). The final steps of chlorophyll catabolism are species-specific and involve a diversity of modifications of pFCC before the catabolites are finally stored in the vacuole in the form of NCCs [PMID 15012204, 16448336]. NCCs share a common tetrapyrrolic skeleton with an oxygenolytically opened porphyrin macrocycle, with peripheral, species-specific modification at several side chains within different NCCs. The final conversion of modified FCCs to NCCs is a non-enzymatic reaction catalyzed by the acidic vacuolar pH. Enzymatic steps: One of the first step of chlorophyll degradation is dephytylation, or removal of the phytol moiety of the compound. A substantial portion of this phytol remains esterified with fatty acids and with acetic acid, whilst the rest is photooxidatively converted into various isoprenoid compounds. This step is catalyzed by chlorophyllases which have been described in several plants species (for review see [PMID 16448336]) and acts primarily on chlorophyll a. The second enzyme of the pathway, Mg dechelatase, remains elusive. This enzyme catalyzes the release of Mg2+ from chlorophyllide a in exchange from two protons to form pheophorbide a. Since the purification of the protein has been unsuccessful and has led to the detection of a low-molecular-weight compound rather than a protein, the removal of Mg2+ from chlorophyllide a has been postulated to be performed by a 'Mg-dechelating substance', or MCS. It is uncertain whether MCS represents an active cofactor of Mg-dechelatase. The structure of either Mg-dechelatase or MCS remains to be determined [PMID 16448336]. The next two steps are decisive in the loss of green colour. The ring-opening of, and production of the first identifiable colourless product pFCC from pheophorbide a requires two proteins from gerontoplasts membranes and stroma. Opening of the ring through oxygenolysis of pheophorbide a is catalyzed by the membrane-localized, nonheme iron-containing monooxygenase, pheophorbide a oxygenase (PaO) which yields red bilin RCC. This compound is channeled to RCCR which further reduces it to form pFCC. Both enzymes use reduced ferredoxin as immediate electron donor[PMID 15012204].
